A KEGG organism pathway
Organism: Thrips palmi (melon thrips) (Eukaryotes > Animals > Insects > other Insecta)
The steps and any description are KEGG's general ones. This genome's genes are matched to them by orthology.

## Genes
- RpI1 (117646026): DNA-directed RNA polymerase I subunit RPA1 [K02999; EC 2.7.7.6]
- RpI135 (117654190): DNA-directed RNA polymerase I subunit RPA2 [K03002; EC 2.7.7.6]
- 117651388: DNA-directed RNA polymerase I subunit RPA49 [K03005]
- RpII215 (117654212): DNA-directed RNA polymerase II subunit RPB1 [K03006; EC 2.7.7.6]
- Rpb10 (117653298): DNA-directed RNA polymerases I, II, and III subunit RPABC5 [K03007]
- Rpb11 (117651825): DNA-directed RNA polymerase II subunit RPB11 [K03008]
- Rpb12 (117652674): DNA-directed RNA polymerases I, II, and III subunit RPABC4 [K03009]
- RpII140 (117645996): DNA-directed RNA polymerase II subunit RPB2 [K03010; EC 2.7.7.6]
- RpII33 (117639823): DNA-directed RNA polymerase II subunit RPB3 [K03011]
- 117641986: DNA-directed RNA polymerases I, II, and III subunit RPABC1 isoform X1 [K03013]
- 117641987: DNA-directed RNA polymerases I, II, and III subunit RPABC1-like [K03013]
- RpII18 (117653806): DNA-directed RNA polymerases I, II, and III subunit RPABC2 [K03014]
- Rpb7 (117652311): DNA-directed RNA polymerase II subunit RPB7 [K03015]
- Rpb8 (117643439): DNA-directed RNA polymerases I, II, and III subunit RPABC3 [K03016]
- RpII15 (117641151): DNA-directed RNA polymerase II subunit RPB9 [K03017]
- Polr3A (117651070): DNA-directed RNA polymerase III subunit RPC1 [K03018; EC 2.7.7.6]
- l(2)37Cg (117650050): DNA-directed RNA polymerases I and III subunit RPAC2 [K03020]
- RpIII128 (117642183): DNA-directed RNA polymerase III subunit RPC2 [K03021; EC 2.7.7.6]
- Polr3H (117642885): DNA-directed RNA polymerase III subunit RPC8 [K03022]
- Polr3C (117644495): DNA-directed RNA polymerase III subunit RPC3 [K03023]
- Polr3G (117649234): DNA-directed RNA polymerase III subunit RPC7 [K03024]
- Polr3F (117640636): DNA-directed RNA polymerase III subunit RPC6 [K03025]
- RpIIIC53 (117652164): DNA-directed RNA polymerase III subunit RPC4 [K03026]
- Polr1C (117650380): DNA-directed RNA polymerases I and III subunit RPAC1 [K03027]
- Polr3E (117646638): DNA-directed RNA polymerase III subunit RPC5 [K14721]
- Polr2M (117652843): DNA-directed RNA polymerase II subunit GRINL1A [K21987]
- Polr3I (117648140): DNA-directed RNA polymerase III subunit RPC9 [K25304]

Name of this pathway: RNA polymerase - Thrips palmi (melon thrips)
KEGG pathway tpal03020
Class: Genetic Information Processing > Transcription
